Dimethylallyl diphosphate biosynthesis in Cereibacter ovatus

Class: Isoprenoid biosynthesis. Proteins placed by automatic annotation (unreviewed entries).

Sub-pathway: dimethylallyl diphosphate from (2E)-4-hydroxy-3-methylbutenyl diphosphate
Step 1 of 1: 4-hydroxy-3-methylbut-2-enyl diphosphate reductase (EC 1.17.7.4). Genes: ispH (SAMN05878503_10283, A0A285CLD3)
  dimethylallyl diphosphate + 2 oxidized [2Fe-2S]-[ferredoxin] + H2O = (2E)-4-hydroxy-3-methylbut-2-enyl diphosphate + 2 reduced [2Fe-2S]-[ferredoxin] + 2 H(+) [RHEA:24825]
  isopentenyl diphosphate + 2 oxidized [2Fe-2S]-[ferredoxin] + H2O = (2E)-4-hydroxy-3-methylbut-2-enyl diphosphate + 2 reduced [2Fe-2S]-[ferredoxin] + 2 H(+) [RHEA:24488]

Sub-pathway: dimethylallyl diphosphate from isopentenyl diphosphate
Step 1 of 1: isopentenyl-diphosphate Delta-isomerase (EC 5.3.3.2). Genes: idi (SAMN05878503_11162, A0A285CY40)
  isopentenyl diphosphate = dimethylallyl diphosphate [RHEA:23284]
